Pathway: Ribosome - Lactobacillus crispatus
KEGG pathway lcr03010
Organism: Lactobacillus crispatus (Prokaryotes > Bacteria > Bacilli > Lactobacillus)
The steps and any description are KEGG's general ones. This genome's genes are matched to them by orthology.
Class: Genetic Information Processing > Translation

Genes:
- 16s_rRNA (LCRIS_02033): 16S ribosomal RNA [K01977]
- 16s_rRNA (LCRIS_02034): 16S ribosomal RNA [K01977]
- 16s_rRNA (LCRIS_02035): 16S ribosomal RNA [K01977]
- 16s_rRNA (LCRIS_02036): 16S ribosomal RNA [K01977]
- 23s_rRNA (LCRIS_02029): 23S ribosomal RNA [K01980]
- 23s_rRNA (LCRIS_02030): 23S ribosomal RNA [K01980]
- 23s_rRNA (LCRIS_02031): 23S ribosomal RNA [K01980]
- 23s_rRNA (LCRIS_02032): 23S ribosomal RNA [K01980]
- 5s_rRNA (LCRIS_02025): 5S ribosomal RNA [K01985]
- 5s_rRNA (LCRIS_02026): 5S ribosomal RNA [K01985]
- 5s_rRNA (LCRIS_02027): 5S ribosomal RNA [K01985]
- 5s_rRNA (LCRIS_02028): 5S ribosomal RNA [K01985]
- rpsA (LCRIS_01018): 30S Ribosomal protein S1 [K02945]
- rpsB (LCRIS_01285): 30S ribosomal protein S2 [K02967]
- rpsC (LCRIS_00304): 30S ribosomal protein S3 [K02982]
- rpsD (LCRIS_00782): 30S ribosomal protein S4 [K02986]
- rpsE (LCRIS_00315): 30S ribosomal protein S5 [K02988]
- rpsF (LCRIS_00007): 30S ribosomal protein S6 [K02990]
- rpsG (LCRIS_00295): 30S ribosomal protein S7 [K02992]
- rpsH (LCRIS_00312): 30S ribosomal protein S8 [K02994]
- rpsI (LCRIS_00330): 30S ribosomal protein S9 [K02996]
- rpsJ (LCRIS_00297): 30S ribosomal protein S10 [K02946]
- rpsK (LCRIS_00322): 30S ribosomal protein S11 [K02948]
- rpsL (LCRIS_00294): 30S ribosomal protein S12 [K02950]
- rpsM (LCRIS_00321): 30S ribosomal protein S13 [K02952]
- rpsZ (LCRIS_00311): 30S ribosomal protein S14 type Z [K02954]
- rpsN (LCRIS_00734): 30S ribosomal protein S14 type Z [K02954]
- rpsO (LCRIS_00862): 30S ribosomal protein S15 [K02956]
- rpsP (LCRIS_01301): 30S ribosomal protein S16 [K02959]
- rpsQ (LCRIS_00307): 30S ribosomal protein S17 [K02961]
- rpsR (LCRIS_00009): 30S ribosomal protein S18 [K02963]
- rpsS (LCRIS_00302): 30S ribosomal protein S19 [K02965]
- rpsT (LCRIS_00861): 30S ribosomal protein S20 [K02968]
- rpsU (LCRIS_01205): 30S ribosomal protein S21 [K02970]
- rplA (LCRIS_00360): 50S ribosomal protein L1 [K02863]
- rplB (LCRIS_00301): 50S ribosomal protein L2 [K02886]
- rplC (LCRIS_00298): 50S ribosomal protein L3 [K02906]
- rplD (LCRIS_00299): 50S ribosomal protein L4 [K02926]
- rplE (LCRIS_00310): 50S ribosomal protein L5 [K02931]
- rplF (LCRIS_00313): 50S ribosomal protein L6 [K02933]
- rplI (LCRIS_00014): 50S ribosomal protein L9 [K02939]
- rplJ (LCRIS_00370): 50S ribosomal protein L10 [K02864]
- rplK (LCRIS_00359): 50S ribosomal protein L11 [K02867]
- rplL (LCRIS_00371): 50S ribosomal protein L7/L12 [K02935]
- rplM (LCRIS_00329): 50S ribosomal protein L13 [K02871]
- rplN (LCRIS_00308): 50S ribosomal protein L14 [K02874]
- rplO (LCRIS_00317): 50S ribosomal protein L15 [K02876]
- rplP (LCRIS_00305): 50S ribosomal protein L16 [K02878]
- rplQ (LCRIS_00324): 50S ribosomal protein L17 [K02879]
- rplR (LCRIS_00314): 50S ribosomal protein L18 [K02881]
- rplS (LCRIS_01298): 50S ribosomal protein L19 [K02884]
- rplT (LCRIS_01515): 50S ribosomal protein L20 [K02887]
- rplU (LCRIS_01347): 50S ribosomal protein L21 [K02888]
- rplV (LCRIS_00303): 50S ribosomal protein L22 [K02890]
- rplW (LCRIS_00300): 50S ribosomal protein L23 [K02892]
- rplX (LCRIS_00309): 50S ribosomal protein L24 [K02895]
- rpmA (LCRIS_01346): 50S ribosomal protein L27 [K02899]
- rpmB (LCRIS_01321): 50S ribosomal protein L28 [K02902]
- rpmC (LCRIS_00306): 50S ribosomal protein L29 [K02904]
- rpmD (LCRIS_00316): 50S ribosomal protein L30 [K02907]
- rpmE (LCRIS_00268): 50S ribosomal protein L31 type B [K02909]
- rpmF (LCRIS_01003): 50S ribosomal protein L32 [K02911]
- rpmG1 (LCRIS_00356): 50S ribosomal protein L33 [K02913]
- rpmG2 (LCRIS_01458): 50S ribosomal protein L33 [K02913]
- rpmH (LCRIS_02024): 50S ribosomal protein L34 [K02914]
- rpmI (LCRIS_01516): 50S ribosomal protein L35 [K02916]
